Organism: Eucalyptus grandis
Source: MapMan bin assignment (PLAZA 5.0)

Genes assigned to this bin (43):
- Eucgr.C03327
- Eucgr.K02463
- Eucgr.L02048
- LOC104415089 (serine/threonine-protein kinase PBL27)
- LOC104415408 (probable serine/threonine-protein kinase PIX13)
- LOC104415649 (serine/threonine-protein kinase PBS1)
- LOC104419036 (probable serine/threonine-protein kinase PIX13)
- LOC104419577 (probable serine/threonine-protein kinase PIX13)
- LOC104420883 (receptor-like cytoplasmic kinase 176)
- LOC104421423 (probable serine/threonine-protein kinase PBL2)
- LOC104421779 (serine/threonine-protein kinase PCRK1)
- LOC104421828 (probable serine/threonine-protein kinase PBL7)
- LOC104422273 (probable serine/threonine-protein kinase PBL16)
- LOC104422555 (probable serine/threonine-protein kinase PIX7)
- LOC104423869 (probable serine/threonine-protein kinase PBL5)
- LOC104425076 (serine/threonine-protein kinase PCRK1)
- LOC104425969 (probable serine/threonine-protein kinase PBL3)
- LOC104426523 (probable serine/threonine-protein kinase PBL7)
- LOC104427995 (probable serine/threonine-protein kinase PBL26)
- LOC104430495 (probable serine/threonine-protein kinase PIX13)
- LOC104432730 (serine/threonine-protein kinase PCRK1)
- LOC104432731 (probable serine/threonine-protein kinase PBL9)
- LOC104432811 (probable serine/threonine-protein kinase PBL7)
- LOC104433418 (probable serine/threonine-protein kinase PBL8)
- LOC104433608 (probable serine/threonine-protein kinase PBL3)
- LOC104433709 (serine/threonine-protein kinase PBS1)
- LOC104433909 (probable serine/threonine-protein kinase PBL3)
- LOC104435881 (probable serine/threonine-protein kinase PBL17)
- LOC104436409 (serine/threonine-protein kinase RIPK)
- LOC104436578 (probable serine/threonine-protein kinase PBL11)
- LOC104436822 (probable serine/threonine-protein kinase PIX7)
- LOC104437994 (serine/threonine-protein kinase RIPK)
- LOC104441337 (probable serine/threonine-protein kinase PBL19)
- LOC104443600 (probable serine/threonine-protein kinase PBL19)
- LOC104444199 (probable serine/threonine-protein kinase PBL15)
- LOC104448935 (probable serine/threonine-protein kinase PIX13)
- LOC104448936 (probable serine/threonine-protein kinase PBL21)
- LOC104450227 (probable serine/threonine-protein kinase PBL23)
- LOC104450984 (putative receptor-like protein kinase At1g72540)
- LOC104452131 (probable serine/threonine-protein kinase PIX13)
- LOC104453475 (probable serine/threonine-protein kinase PIX13)
- LOC104453983 (probable serine/threonine-protein kinase PIX7)
- LOC104454298 (receptor-like cytoplasmic kinase 176)

MapMan bin: Protein modification > phosphorylation > TKL protein kinase superfamily > RLCK-VII receptor-like protein kinase families > receptor-like protein kinase (RLCK-VIIa)
Identifier: 18.4.1.37.1
Parent bin: Protein modification > phosphorylation > TKL protein kinase superfamily > RLCK-VII receptor-like protein kinase families
